Organism: Candidatus Rickettsiella isopodorum. Proteins placed by automatic annotation (unreviewed entries).

Sub-pathway: 3-deoxy-D-manno-octulosonate from D-ribulose 5-phosphate
Step 2 of 3: 3-deoxy-8-phosphooctulonate synthase (EC 2.5.1.55). Genes: kdsA (A1D18_01745, A0A1J8NL50)
  D-arabinose 5-phosphate + phosphoenolpyruvate + H2O = 3-deoxy-alpha-D-manno-2-octulosonate-8-phosphate + phosphate [RHEA:14053]

Pathway: 3-deoxy-D-manno-octulosonate biosynthesis (carbohydrate biosynthesis) in Candidatus Rickettsiella isopodorum.
